Lipoprotein biosynthesis (N-acyl transfer) in Mycobacterium lehmannii

Class: Protein modification. Proteins placed by automatic annotation (unreviewed entries).

Member: apolipoprotein N-acyltransferase (EC 2.3.1.269). Genes: lnt (AU192_11720, A0A117JM96)
  N-terminal S-1,2-diacyl-sn-glyceryl-L-cysteinyl-[lipoprotein] + a glycerophospholipid = N-acyl-S-1,2-diacyl-sn-glyceryl-L-cysteinyl-[lipoprotein] + a 2-acyl-sn-glycero-3-phospholipid + H(+) [RHEA:48228]
